Protein biosynthesis > organelle machinery > mitochondrial ribosome > small ribosomal subunit proteome > component mtRPS2
Populus trichocarpa, MapMan bin assignment (PLAZA 5.0)

Identifier: 17.7.1.2.1
Parent bin: Protein biosynthesis > organelle machinery > mitochondrial ribosome > small ribosomal subunit proteome

Genes assigned to this bin (1):
- LOC7493860 (UTP--glucose-1-phosphate uridylyltransferase)
